EMBL GEMs Myxococcus xanthus DK 1622: Transport, extracellular
Organism: Myxococcus xanthus DK 1622
29 reactions and 20 genes.
The model file names no subsystems; reactions are grouped by the subsystem or pathway that their identifiers have in BiGG, VMH, KEGG or MetaCyc, so a group may be only a fragment of its pathway.

1. Acetoacetate transport via proton symport (ACACt2)
   Acetoacetate [extracellular space] + H+ [extracellular space] ⇌ Acetoacetate [cytosol] + H+ [cytosol]
   Genes: MXAN_RS03405 [WP_011550832_1]

2. Acetaldehyde reversible transport (ACALDt)
   Acetaldehyde [extracellular space] ⇌ Acetaldehyde [cytosol]
   Genes: none (spontaneous)

3. N-acetylneuraminate proton symport (ACNAMt2)
   N-Acetylneuraminate [extracellular space] + H+ [extracellular space] → N-Acetylneuraminate [cytosol] + H+ [cytosol]
   Genes: MXAN_RS18850 [WP_011553890_1]

4. Aspartate transport via proton symport (2 H) (ASPt2_2)
   L-Aspartate [extracellular space] + 2 H+ [extracellular space] → L-Aspartate [cytosol] + 2 H+ [cytosol]
   Genes: WP_011553026.1

5. Butyrate transport via proton symport, reversible (BUTt2r)
   Butyrate (n-C4:0) [extracellular space] + H+ [extracellular space] ⇌ Butyrate (n-C4:0) [cytosol] + H+ [cytosol]
   Genes: MXAN_RS03405 [WP_011550832_1]

6. Benzoate transport (diffusion) (BZt)
   Benzoate [extracellular space] ⇌ Benzoate [cytosol]
   Genes: none (spontaneous)

7. CO2 transporter via diffusion (CO2t)
   CO2 [extracellular space] ⇌ CO2 [cytosol]
   Genes: none (spontaneous)

8. Ethanolamine transport via diffusion  extracellular (ETHAt)
   Ethanolamine [extracellular space] ⇌ Ethanolamine [cytosol]

9. Fumarate transport via proton symport (2 H) (FUMt2_2)
   Fumarate [extracellular space] + 2 H+ [extracellular space] → Fumarate [cytosol] + 2 H+ [cytosol]
   Genes: WP_011553026.1

10. Glycerol transport via channel (GLYCt)
   Glycerol [cytosol] ⇌ Glycerol [extracellular space]
   Genes: MXAN_RS28890 [WP_020478827_1]

11. H2O transport via diffusion (H2Ot)
   H2O [extracellular space] ⇌ H2O [cytosol]
   Genes: aqpZ [WP_011555044_1] (can also be spontaneous)

12. H2St
   Hydrogen sulfide [extracellular space] ⇌ Hydrogen sulfide [cytosol]
   Genes: none (spontaneous)

13. Indole transport via proton symport, reversible (INDOLEt2r)
   H+ [extracellular space] + Indole [extracellular space] ⇌ H+ [cytosol] + Indole [cytosol]

14. Potassium reversible transport  via proton symport (Kt2r)
   H+ [extracellular space] + Potassium [extracellular space] → H+ [cytosol] + Potassium [cytosol]
   Genes: MXAN_RS32860 [WP_011556710_1]

15. Malate transport via proton symport (2 H) (MALt2_2)
   2 H+ [extracellular space] + L-Malate [extracellular space] → 2 H+ [cytosol] + L-Malate [cytosol]
   Genes: WP_011553026.1

16. Nicotinic acid transport (NACt)
   Nicotinate [extracellular space] → Nicotinate [cytosol]

17. Sodium proton antiporter  HNA is 11 (NAt3_1)
   Sodium [cytosol] + H+ [extracellular space] → H+ [cytosol] + Sodium [extracellular space]
   Genes: MXAN_RS18750 [WP_011553870_1] or MXAN_RS18755 [WP_011553871_1] or MXAN_RS18760 [WP_011553872_1] or MXAN_RS18765 [WP_011553873_1] or mnhG [WP_011553874_1] or nhaA [WP_011553908_1] or WP_020478088.1 or MXAN_RS18745 [WP_020478089_1]

18. Ammonia reversible transport (NH4t)
   Ammonium [extracellular space] ⇌ Ammonium [cytosol]
   Genes: MXAN_RS29970 [WP_011556125_1] (can also be spontaneous)

19. NO transport (diffusion) (NOt)
   Nitric oxide [extracellular space] ⇌ Nitric oxide [cytosol]

20. O2 transport  diffusion (O2t)
   O2 [extracellular space] ⇌ O2 [cytosol]
   Genes: none (spontaneous)

21. Phosphate reversible transport via symport (PIt2r)
   H+ [extracellular space] + Phosphate [extracellular space] ⇌ H+ [cytosol] + Phosphate [cytosol]
   Genes: MXAN_RS20575 [WP_011554240_1]

22. Pantothenate reversible transport via proton symport (PNTOt2)
   H+ [extracellular space] + (R)-Pantothenate [extracellular space] ⇌ H+ [cytosol] + (R)-Pantothenate [cytosol]
   Genes: MXAN_RS28400 [WP_011555809_1]

23. Putrescine/ornithine antiporter (PTRCORNt7)
   Ornithine [cytosol] + Putrescine [extracellular space] ⇌ Putrescine [cytosol] + Ornithine [extracellular space]
   Genes: WP_020477731.1

24. Pyridoxine transport via diffusion (PYDXNtr)
   Pyridoxine [extracellular space] ⇌ Pyridoxine [cytosol]

25. SO4t4 2 (SO4t4_2)
   2 Sodium [extracellular space] + Sulfate [extracellular space] → 2 Sodium [cytosol] + Sulfate [cytosol]
   Genes: MXAN_RS14580 [WP_011553067_1]

26. Spermidine transport out via proton antiport (SPMDt3)
   Spermidine [cytosol] + H+ [extracellular space] → H+ [cytosol] + Spermidine [extracellular space]
   Genes: MXAN_RS16695 [WP_020478322_1]

27. Succinate transport via proton symport (2 H) (SUCCt2_2)
   2 H+ [extracellular space] + Succinate [extracellular space] → 2 H+ [cytosol] + Succinate [cytosol]
   Genes: WP_011553026.1

28. Succinate transport via proton symport (SUCCt2r)
   H+ [extracellular space] + Succinate [extracellular space] ⇌ H+ [cytosol] + Succinate [cytosol]
   Genes: WP_011553026.1

29. Urea transport via facilitate diffusion (UREAt)
   Urea [extracellular space] ⇌ Urea [cytosol]

Genes: MXAN_RS03405, MXAN_RS18850, WP_011553026.1, MXAN_RS28890, aqpZ, MXAN_RS32860, MXAN_RS18750, MXAN_RS18755, MXAN_RS18760, MXAN_RS18765, mnhG, nhaA, WP_020478088.1, MXAN_RS18745, MXAN_RS29970, MXAN_RS20575, MXAN_RS28400, WP_020477731.1, MXAN_RS14580, MXAN_RS16695